Organism: Chelonoidis abingdonii. Proteins placed by automatic annotation (unreviewed entries).

Sub-pathway: alpha-D-mannose 1-phosphate from D-fructose 6-phosphate
Step 1 of 2: mannose-6-phosphate isomerase (EC 5.3.1.8). Genes: MPI (A0A8C0QKX5)
  D-mannose 6-phosphate = D-fructose 6-phosphate [RHEA:12356]
Step 2 of 2: phosphomannomutase (EC 5.4.2.8). Genes: PMM2 (A0A8C0GRK5), PMM1 (A0A8C0JET3)
  alpha-D-mannose 1-phosphate = D-mannose 6-phosphate [RHEA:11140]

Not placed at a step:
Other members. Genes: GMPPB (A0A8C0IR11)

Pathway: GDP-alpha-D-mannose biosynthesis (nucleotide-sugar biosynthesis) in Chelonoidis abingdonii.
